Molybdopterin biosynthesis in Pseudooceanicola algae

Class: Cofactor biosynthesis. Proteins placed by automatic annotation (unreviewed entries).

Member: molybdopterin synthase (EC 2.8.1.12). Genes: moaE (PSAL_019710, A0A418SKJ3)
  2 [molybdopterin-synthase sulfur-carrier protein]-C-terminal-Gly-aminoethanethioate + cyclic pyranopterin phosphate + H2O = molybdopterin + 2 [molybdopterin-synthase sulfur-carrier protein]-C-terminal Gly-Gly + 2 H(+) [RHEA:26333]
Member: molybdopterin molybdotransferase (EC 2.10.1.1). Genes: moeA (PSAL_010740, A0A418SFP0)
  adenylyl-molybdopterin + molybdate = Mo-molybdopterin + AMP + H(+) [RHEA:35047]
Member: GTP 3',8-cyclase (EC 4.1.99.22). Genes: moaA (PSAL_004730, A0A418SFG3)
  GTP + AH2 + S-adenosyl-L-methionine = (8S)-3',8-cyclo-7,8-dihydroguanosine 5'-triphosphate + 5'-deoxyadenosine + L-methionine + A + H(+) [RHEA:49576]
Member: cyclic pyranopterin monophosphate synthase (EC 4.6.1.17). Genes: moaC (PSAL_010730, A0A418SFH1)
  (8S)-3',8-cyclo-7,8-dihydroguanosine 5'-triphosphate = cyclic pyranopterin phosphate + diphosphate [RHEA:49580]
Other members. Genes: PSAL_005400 (A0A418SFE6), moaB (PSAL_019570, A0A418SKH2)
